# Dioxin degradation - Xanthomonas arboricola
KEGG pathway xar00621
Organism: Xanthomonas arboricola (Prokaryotes > Bacteria > other Gammaproteobacteria > Xanthomonas)
Derived from the reference map by orthology, which does not show that the pathway is active here.
Class: Metabolism > Xenobiotics biodegradation and metabolism

Dioxins and dioxin-like compounds, including PCDDs, PCDFs and PCBs, are persistent organic pollutants (POPs) that are resistant to environmental degradation. However, POPs can be degraded by certain microorganisms with acquisition of a novel set of enzymes, such as biphenyl degradation by Paraburkholderia xenovorans LB400 involving four novel enzymes encoded in operon-like structures. DDT, another POP, and carbazol are also known to be degraded in similar pathways.

[Reactions]
  2-Hydroxy-2,4-pentadienoate => 4-Hydroxy-2-oxopentanoate. 2-Hydroxy-2,4-pentadienoate + H2O <=> 4-Hydroxy-2-oxopentanoate (R02601, EC 4.2.1.80). Catalysed by 2-keto-4-pentenoate hydratase: XB05_17485.
  Salicylate => Catechol. Salicylate + Oxygen + NADH + H+ <=> Catechol + CO2 + NAD+ + H2O (R00818, EC 1.14.13.1). Catalysed by salicylate hydroxylase: XB05_19230.

[Compounds on the reference map, across all species]
Pyruvate; Acetyl-CoA; Acetaldehyde; Catechol; Anthranilate; Benzoate; 2-Hydroxy-2,4-pentadienoate; Salicylate; 2-Hydroxy-6-oxo-6-phenylhexa-2,4-dienoate; 4-Chlorobenzoate; 2-Hydroxymuconate; Biphenyl-2,3-diol; 4-Chlorophenylacetate; gamma-Oxalocrotonate; 2,2',3-Trihydroxybiphenyl; 4-Hydroxy-2-oxopentanoate; 1,1-Dichloro-2,2-bis(4-chlorophenyl)ethylene; DDT; 4-Chlorobiphenyl; cis-2,3-Dihydro-2,3-dihydroxy-4'-chlorobiphenyl; 2,3-Dihydroxy-4'-chlorobiphenyl; 2-Hydroxy-6-oxo-6-(4'-chlorophenyl)-hexa-2,4-dienoate; Biphenyl; cis-2,3-Dihydro-2,3-dihydroxybiphenyl; 1,1-Dichloro-2-(dihydroxy-4'-chlorophenyl)-2-(4'-chlorophenyl)ethylene; 6-Oxo-2-hydroxy-7-(4'-chlorophenyl)-3,8,8-trichloroocta-2E,4E,7E-trienoate; 2-(4'-Chlorophenyl)-3,3-dichloropropenoate; 2,3,7,8-Tetrachlorodibenzodioxin; Dibenzofuran; 2-Hydroxy-6-oxo-6-(2-hydroxyphenyl)-hexa-2,4-dienoate; Dibenzo-p-dioxin; 2,2',3-Trihydroxydiphenylether; 2-Hydroxy-6-oxo-6-(2-hydroxyphenoxy)-hexa-2,4-dienoate; Carbazole; 2'-Aminobiphenyl-2,3-diol; 2-Hydroxy-6-oxo-(2'-aminophenyl)-hexa-2,4-dienoate; 3,4,3',4'-Tetrachlorobiphenyl; 2-Hydroxy-3-chloropenta-2,4-dienoate; 3,3',4,4',5-Pentachlorobiphenyl; 1,2,3,7,8-Pentachlorodibenzodioxin; 1,2,3,4,7,8-Hexachlorodibenzodioxin; 1,2,3,6,7,8-Hexachlorodibenzodioxin; 1,2,3,7,8,9-Hexachlorodibenzodioxin; 1,2,3,4,6,7,8-Heptachlorodibenzodioxin; 2,3,7,8-Tetrachlorodibenzofuran; 1,2,3,7,8-Pentachlorodibenzofuran; 2,3,4,7,8-Pentachlorodibenzofuran; 1,2,3,4,7,8-Hexachlorodibenzofuran; 1,2,3,7,8,9-Hexachlorodibenzofuran; 1,2,3,6,7,8-Hexachlorodibenzofuran; 2,3,4,6,7,8-Hexachlorodibenzofuran; 1,2,3,4,6,7,8-Heptachlorodibenzofuran; 1,2,3,4,7,8,9-Heptachlorodibenzofuran; 1,2,3,4,6,7,8,9-Octachlorodibenzofuran; 3,4,4',5-Tetrachlorobiphenyl; 3,4,5,3',4',5'-Hexachlorobiphenyl; 2,3,4,3',4'-Pentachlorobiphenyl; 2,3,4,4',5-Pentachlorobiphenyl; 2,3',4,4',5-Pentachlorobiphenyl; 2,3',4,4',5'-Pentachlorobiphenyl; 2,3,3',4,4',5-Hexachlorobiphenyl; 2,3,3',4,4',5'-Hexachlorobiphenyl; 2,3',4,4',5,5'-Hexachlorobiphenyl; 2,3,3',4,4',5,5'-Heptachlorobiphenyl; 1,2,3,4,6,7,8,9-Octachlorodibenzo-p-dioxin; cis-3-[2,2-Dichloro-1-(4-chlorophenyl)vinyl]-6-chlorocyclohexa-3,5-diene-1,2-diol

[Related pathways]
  Citrate cycle (TCA cycle); Tyrosine metabolism; Benzoate degradation; Fluorobenzoate degradation; Pyruvate metabolism; Aminobenzoate degradation
